Heme O biosynthesis in Vibrio aquaticus

Class: Porphyrin-containing compound metabolism. Proteins placed by automatic annotation (unreviewed entries).

Sub-pathway: heme O from protoheme
Step 1 of 1: heme o synthase (EC 2.5.1.141). Genes: cyoE (EJ063_04515, A0A432D2D1)
  heme b + (2E,6E)-farnesyl diphosphate + H2O = Fe(II)-heme o + diphosphate [RHEA:28070]
